Cell wall organisation > cutin and suberin > alkyl-hydrocinnamate biosynthesis
Salvia bowleyana, MapMan bin assignment (PLAZA 5.0)

Identifier: 21.9.2
Parent bin: Cell wall organisation > cutin and suberin
Child terms with annotated genes: Cell wall organisation > cutin and suberin > alkyl-hydrocinnamate biosynthesis > feruroyl-coenzyme A transferase (2)

Cell wall organisation > cutin and suberin > alkyl-hydrocinnamate biosynthesis > feruroyl-coenzyme A transferase (2):
- SalBow2G2028
- SalBow5G0397
